MapMan bin: Protein modification > tyrosine sulfation
Species: Chenopodium quinoa
Database: MapMan bin assignment (MapMan store resource 546)
Identifier: 18.6
Parent bin: Protein modification
Child terms with annotated genes: Protein modification > tyrosine sulfation > tyrosyl protein sulfotransferase (2)

Protein modification > tyrosine sulfation > tyrosyl protein sulfotransferase (2):
- aur62024960-ra
- aur62042196-ra
